AGORA2 Lachnospiraceae nov ERR1022274: Purine catabolism
Organism: Lachnospiraceae nov ERR1022274
8 reactions and 5 genes.
Reactions are grouped by the subsystem they have in other AGORA2 strains.

1. 5aizc decarboxylase, EC 4.1.1.21
   5-amino-1-(5-phospho-D-ribosyl)imidazole-4-carboxylate + H+ => 5-amino-1-(5-phospho-D-ribosyl)imidazole + CO2  (cytoplasm)
   Genes: (ERR1022274.contigs.RAST.CDS.169 and unknown gene) or ERR1022274.contigs.RAST.CDS.169
   MetaNetX MNXR81638

2. Purine-Nucleoside Phosphorylase (Deoxyadenosine), EC 2.4.2.1
   2-deoxyadenosine + phosphate <=> 2-Deoxy-D-ribose 1-phosphate + Adenine  (cytoplasm)
   Genes: ERR1022274.contigs.RAST.CDS.1273
   Rhea 27745; KEGG R02557; MetaNetX MNXR103344

3. Purine-Nucleoside Phosphorylase (Deoxyguanosine), EC 2.4.2.1, 2.4.2.4
   Deoxyguanosine + phosphate <=> 2-Deoxy-D-ribose 1-phosphate + Guanine  (cytoplasm)
   Genes: ERR1022274.contigs.RAST.CDS.1273
   Rhea 27741; KEGG R01969; MetaNetX MNXR103346

4. Purine-Nucleoside Phosphorylase (Deoxyinosine), EC 2.4.2.1, 2.4.2.4
   Deoxyinosine + phosphate <=> 2-Deoxy-D-ribose 1-phosphate + Hypoxanthine  (cytoplasm)
   Genes: ERR1022274.contigs.RAST.CDS.1273
   Rhea 27753; KEGG R02748; MetaNetX MNXR103348

5. Purine-Nucleoside Phosphorylase (Inosine), EC 2.4.2.1, 2.4.2.15
   Inosine + phosphate <=> Hypoxanthine + alpha-D-Ribose 1-phosphate  (cytoplasm)
   Genes: ERR1022274.contigs.RAST.CDS.1273
   Rhea 27649; KEGG R01863; MetaNetX MNXR103347

6. Purine-Nucleoside Phosphorylase (Guanosine), EC 2.4.2.1, 2.4.2.15
   Guanosine + phosphate <=> Guanine + alpha-D-Ribose 1-phosphate  (cytoplasm)
   Genes: ERR1022274.contigs.RAST.CDS.1273
   Rhea 13236; KEGG R02147; MetaNetX MNXR103345

7. Xanthine phosphoribosyltransferase, reversible, EC 2.4.2.22, 2.4.2.8
   Diphosphate + Xanthosine 5-phosphate <=> 5-Phospho-alpha-D-ribose 1-diphosphate + Xanthine  (cytoplasm)
   Genes: ERR1022274.contigs.RAST.CDS.1394 or ERR1022274.contigs.RAST.CDS.2639
   MetaNetX MNXR70076

8. Xanthine:NAD+ Oxidoreductase, EC 1.17.1.4
   H2O + NAD+ + Xanthine => H+ + NADH + Urate  (cytoplasm)
   Genes: unknown genes and ERR1022274.contigs.RAST.CDS.605
   MetaNetX MNXR5348